cell > motility > eukaryotes > basal bodies;stress > biotic > PR-proteins > PR6 (proteinase inhibitors) > trypsin inhibitor
Chlamydomonas reinhardtii, MapMan bin assignment (MapMan 3, JGI v5.5)

Parent bin: cell > motility > eukaryotes > basal bodies;stress > biotic > PR-proteins > PR6 (proteinase inhibitors)

Genes assigned to this bin (1):
- CHLRE_13g589450v5 (uncharacterized protein)
